Pathway: Arginine biosynthesis - Ureibacillus thermophilus
KEGG pathway uth00220
Organism: Ureibacillus thermophilus (Prokaryotes > Bacteria > Bacilli > Ureibacillus)
Genes are placed on KEGG's reference pathway by orthology. The organism may not use every step.
Class: Metabolism > Amino acid metabolism

Ornithine biosynthesis, glutamate => ornithine (module M00028, complete in this genome):
Step 1: L-Glutamate => N-Acetyl-L-glutamate. Acetyl-CoA + L-Glutamate <=> CoA + N-Acetyl-L-glutamate (R00259, EC 2.3.1.1). Catalysed by glutamate N-acetyltransferase / amino-acid N-acetyltransferase: argJ (DKZ56_12145).
Step 2: N-Acetyl-L-glutamate => N-Acetyl-L-glutamate 5-phosphate. ATP + N-Acetyl-L-glutamate <=> ADP + N-Acetyl-L-glutamate 5-phosphate (R02649, EC 2.7.2.8). Catalysed by acetylglutamate kinase: argB (DKZ56_12140).
Step 3: N-Acetyl-L-glutamate 5-phosphate => N-Acetyl-L-glutamate 5-semialdehyde. N-Acetyl-L-glutamate 5-semialdehyde + Orthophosphate + NADP+ <=> N-Acetyl-L-glutamate 5-phosphate + NADPH + H+ (R03443, EC 1.2.1.38). Catalysed by N-acetyl-gamma-glutamyl-phosphate reductase: DKZ56_12150.
Step 4: N-Acetyl-L-glutamate 5-semialdehyde => N-Acetylornithine. N-Acetylornithine + 2-Oxoglutarate <=> N-Acetyl-L-glutamate 5-semialdehyde + L-Glutamate (R02283, EC 2.6.1.11). Catalysed by acetylornithine/N-succinyldiaminopimelate aminotransferase: DKZ56_12135.
Step 5: N-Acetylornithine <=> L-Ornithine. N-Acetylornithine + L-Glutamate <=> L-Ornithine + N-Acetyl-L-glutamate (R02282, EC 2.3.1.35). Catalysed by glutamate N-acetyltransferase / amino-acid N-acetyltransferase: argJ.

Arginine biosynthesis, ornithine => arginine (module M00844, complete in this genome):
Step 1: Carbamoyl phosphate + L-Ornithine => L-Citrulline. Carbamoyl phosphate + L-Ornithine <=> Orthophosphate + L-Citrulline (R01398, EC 2.1.3.3). Catalysed by ornithine carbamoyltransferase: argF (DKZ56_11805).
Step 2: L-Citrulline + L-Aspartate => N-(L-Arginino)succinate. ATP + L-Citrulline + L-Aspartate <=> AMP + Diphosphate + N-(L-Arginino)succinate (R01954, EC 6.3.4.5). Catalysed by argininosuccinate synthase: DKZ56_09875.
Step 3: N-(L-Arginino)succinate => L-Arginine + Fumarate. N-(L-Arginino)succinate <=> Fumarate + L-Arginine (R01086, EC 4.3.2.1). Catalysed by argininosuccinate lyase: argH (DKZ56_01720), argH (DKZ56_09880).

Ornithine-ammonia cycle (module M00978, partly present):
Step 1: Ammonia => L-Glutamine. ATP + L-Glutamate + Ammonia <=> ADP + Orthophosphate + L-Glutamine (R00253, EC 6.3.1.2). Catalysed by glutamine synthetase: glnA (DKZ56_07525), glnA (DKZ56_10960).
Step 2: L-Glutamine => Carbamoyl phosphate. 2 ATP + L-Glutamine + HCO3- + H2O <=> 2 ADP + Orthophosphate + L-Glutamate + Carbamoyl phosphate (R00575, EC 6.3.5.5). Catalysed by carbamoyl-phosphate synthase large subunit: carB (DKZ56_06720); carbamoyl-phosphate synthase small subunit: carA (DKZ56_06715).
Step 3: Carbamoyl phosphate => L-Citrulline. Reaction R01398 (argF), as in step 1 of module M00844.
Step 4: L-Citrulline => N-(L-Arginino)succinate. Reaction R01954 (DKZ56_09875), as in step 2 of module M00844.
Step 5: N-(L-Arginino)succinate => L-Arginine. Reaction R01086 (argH), as in step 3 of module M00844.
Step 6: L-Arginine => CO2 + Ammonia. Reaction R13308. No gene is listed for this step.

Further reactions:
L-Arginine => L-Ornithine + Urea. L-Arginine + H2O <=> L-Ornithine + Urea (R00551, EC 3.5.3.1). Catalysed by arginase: rocF (DKZ56_03585).
L-Glutamate <=> Ammonia. L-Glutamate + NAD+ + H2O <=> 2-Oxoglutarate + Ammonia + NADH + H+ (R00243, EC 1.4.1.2). Catalysed by glutamate dehydrogenase: DKZ56_00035.
L-Glutamate <=> Ammonia. L-Glutamate + NADP+ + H2O <=> 2-Oxoglutarate + Ammonia + NADPH + H+ (R00248, EC 1.4.1.4). Catalysed by glutamate dehydrogenase (NADP+): DKZ56_08495.
L-Glutamine => Ammonia. L-Glutamine + H2O <=> L-Glutamate + Ammonia (R00256, EC 3.5.1.2, 6.3.5.5). Catalysed by carbamoyl-phosphate synthase large subunit: carB; carbamoyl-phosphate synthase small subunit: carA; phosphoribosylformylglycinamidine synthase subunit PurQ / glutaminase: purQ (DKZ56_00530).
2-Oxoglutarate => L-Glutamate. L-Aspartate + 2-Oxoglutarate <=> Oxaloacetate + L-Glutamate (R00355, EC 2.6.1.1). Catalysed by aspartate aminotransferase: DKZ56_08390.

Modules complete in this genome:
Ornithine biosynthesis, glutamate => ornithine (M00028)
Arginine biosynthesis, ornithine => arginine (M00844)
